KBase model GCF_000022205.1: Riboflavin metabolism
Organism: Halorubrum lacusprofundi ATCC 49239
9 reactions and 5 genes.
The model file names no subsystems; reactions are grouped by the subsystem or pathway that their identifiers have in BiGG, VMH, KEGG or MetaCyc, so a group may be only a fragment of its pathway.

1. D-ribulose 5-phosphate formate-lyase (L-3,4-dihydroxybutan-2-one 4-phosphate-forming) (rxn05040_c0), EC 4.1.99.12
   D-Ribulose5-phosphate → Formate + H+ + 3-4-dihydroxy-2-butanone4-phosphate  (cytosol)
   Genes: ribB
   KEGG R07281

2. 5-amino-6-(D-ribitylamino)uracil butanedionetransferase (rxn03080_c0), EC 2.5.1.78
   4--1-D-Ribitylamino-5-aminouracil + 3-4-dihydroxy-2-butanone4-phosphate ⇌ 2 H2O + Phosphate + H+ + 6-7-Dimethyl-8--1-D-ribityllumazine  (cytosol)
   Genes: ribH
   KEGG R04457

3. 6,7-Dimethyl-8-(1-D-ribityl)lumazine:6,7-dimethyl-8-(1-D-ribityl)lumazine 2,3-butanediyltransferase (rxn00048_c0), EC 2.5.1.9
   H+ + 2 6-7-Dimethyl-8--1-D-ribityllumazine → Riboflavin + 4--1-D-Ribitylamino-5-aminouracil  (cytosol)
   Genes: HLAC_RS01000
   KEGG R00066

4. ATP:riboflavin 5'-phosphotransferase (rxn00392_c0), EC 2.7.1.26
   ATP + Riboflavin → ADP + FMN + H+  (cytosol)
   KEGG R00549

5. ATP:FMN adenylyltransferase (rxn00122_c0), EC 2.7.7.2
   ATP + FMN → PPi + FAD  (cytosol)
   KEGG R00161

6. 5-amino-6-(5-phosphoribitylamino)uracil:NADP+ 1'-oxidoreductase (rxn02474_c0), EC 1.1.1.193
   NADP + 5-Amino-6--5-phosphoribitylaminouracil ⇌ NADPH + H+ + 5-Amino-6--5-phosphoribosylaminouracil  (cytosol)
   Genes: HLAC_RS02240
   KEGG R03458

7. GTP 7,8-8,9-dihydrolase (diphosphate-forming) (rxn00300_c0), EC 3.5.4.25
   3 H2O + GTP → PPi + Formate + 3 H+ + 2,5-Diamino-6-(5'-phosphoribosylamino)-4-pyrimidineone  (cytosol)
   KEGG R00425

8. 2,5-Diamino-6-hydroxy-4-(5-phosphoribosylamino)-pyrimidine 2-aminohydrolase (rxn02475_c0), EC 3.5.4.26
   H2O + H+ + 2,5-Diamino-6-(5'-phosphoribosylamino)-4-pyrimidineone → NH3 + 5-Amino-6--5-phosphoribosylaminouracil  (cytosol)
   Genes: HLAC_RS02240 or HLAC_RS07785
   KEGG R03459

9. pyrimidine phosphatase (rxn05039_c0), EC 3.1.3.-, 3.1.3.104
   H2O + 5-Amino-6--5-phosphoribitylaminouracil → Phosphate + 4--1-D-Ribitylamino-5-aminouracil  (cytosol)
   KEGG R07280

Genes: ribB, ribH, HLAC_RS01000, HLAC_RS02240, HLAC_RS07785